PS > lightreaction > other electron carrier (ox/red) > ferredoxin
Physcomitrium patens, MapMan bin assignment (MapMan 3, cosmoss V1.6)

Identifier: 1.1.5.2
Parent bin: PS > lightreaction > other electron carrier (ox/red)

Genes assigned to this bin (11):
- Pp1s26_46V6.1
- Pp1s381_46V6.1
- Pp1s36_1V6.1
- Pp1s26_46V6.2
- Pp1s145_77V6.1
- Pp1s47_183V6.1
- Pp1s138_35V6.2
- Pp1s146_120V6.1
- Pp1s143_176V6.1
- Pp1s143_177V6.1
- Pp1s65_120V6.1
